Malonyl-CoA biosynthesis in Ectocarpus siliculosus

Class: Lipid metabolism. Proteins placed by automatic annotation (unreviewed entries).

Sub-pathway: malonyl-CoA from acetyl-CoA
Step 1 of 1: acetyl-CoA carboxytransferase (EC 2.1.3.15). Genes: Esi_0038_0129 (D8LM14)
  N(6)-carboxybiotinyl-L-lysyl-[protein] + acetyl-CoA = N(6)-biotinyl-L-lysyl-[protein] + malonyl-CoA [RHEA:54728]
